Tssk4
Organism: Mus musculus (translated from human by orthology)
Evidence: text mining, prediction, high-throughput screens or automatic expansion of pathway diagrams; not curated as such by hand
Identifier: Q9D411
Protein name: Testis-specific serine/threonine-protein kinase 4

Text-mined or predicted regulation:
Transcription factors without a cited paper, each regulates transcription of Tssk4: Atf3 [ENCODE-proximal]; Hnf4a [PAZAR, DoRothEA confidence D]